L-homocysteine biosynthesis in Streptomyces yokosukanensis

Class: Amino-acid biosynthesis. Proteins placed by automatic annotation (unreviewed entries).

Sub-pathway: L-homocysteine from S-adenosyl-L-homocysteine
Step 1 of 1: adenosylhomocysteinase (EC 3.13.2.1). Genes: ahcY (AQI95_11730, A0A101P962)
  S-adenosyl-L-homocysteine + H2O = L-homocysteine + adenosine [RHEA:21708]
